Spart
Organism: Rattus norvegicus (translated from human by orthology)
Evidence: text mining, prediction, high-throughput screens or automatic expansion of pathway diagrams; not curated as such by hand
Identifier: E9PT90

Text-mined or predicted regulation:
1. Gli2 induces transcription of Spart [TFactS, DoRothEA confidence D; PMID 14691458]
2. Transcription factors without a cited paper, each regulates transcription of Spart: A0A8I5ZMQ8 [ENCODE-proximal, PAZAR, DoRothEA confidence D]; Foxa1 [HOCOMOCO, PAZAR, DoRothEA confidence C]; Hnf4a, Spi1 [PAZAR, DoRothEA confidence D]; Mitf [ARACNe-GTEx, HOCOMOCO, PAZAR, DoRothEA confidence B]; Tead2 [ReMap, DoRothEA confidence D]